Organism: Physcomitrium patens
Source: MapMan bin assignment (PLAZA 5.0)

Genes assigned to this bin (1):
- Pp3c7_870

MapMan bin: Photosynthesis > photophosphorylation > cytochrome b6/f complex > assembly > assembly factor (HCF222)
Identifier: 1.1.2.9.4
Parent bin: Photosynthesis > photophosphorylation > cytochrome b6/f complex > assembly
